Organism: Eucalyptus grandis
Source: MapMan bin assignment (PLAZA 5.0)

Genes assigned to this bin (3):
- LOC104419996 (ion channel DMI1)
- LOC104456140 (putative ion channel POLLUX-like 2)
- LOC104456193 (ion channel CASTOR)

MapMan bin: External stimuli response > symbiont > symbiosis signalling pathway > calcium cation channel (DMI1/Pollux/Castor)
Identifier: 26.10.1.4
Parent bin: External stimuli response > symbiont > symbiosis signalling pathway
